Organism: Paxillus involutus ATCC 200175. Proteins placed by automatic annotation (unreviewed entries).

Member: dolichyl-phosphate-mannose--protein mannosyltransferase (EC 2.4.1.109). Genes: PAXINDRAFT_135577 (A0A0C9U337)
  a di-trans,poly-cis-dolichyl beta-D-mannosyl phosphate + L-seryl-[protein] = 3-O-(alpha-D-mannosyl)-L-seryl-[protein] + a di-trans,poly-cis-dolichyl phosphate + H(+) [RHEA:17377]
  a di-trans,poly-cis-dolichyl beta-D-mannosyl phosphate + L-threonyl-[protein] = 3-O-(alpha-D-mannosyl)-L-threonyl-[protein] + a di-trans,poly-cis-dolichyl phosphate + H(+) [RHEA:53396]
Member: GDP-Man:Man1GlcNAc2-PP-dolichol alpha-1,3-mannosyltransferase (EC 2.4.1.132); GDP-Man:Man2GlcNAc2-PP-dolichol alpha-1,6-mannosyltransferase (EC 2.4.1.257). Genes: PAXINDRAFT_177173 (A0A0C9TYC6)
  a beta-D-Man-(1->4)-beta-D-GlcNAc-(1->4)-alpha-D-GlcNAc-diphospho-di-trans,poly-cis-dolichol + GDP-alpha-D-mannose = an alpha-D-Man-(1->3)-beta-D-Man-(1->4)-beta-D-GlcNAc-(1->4)-alpha-D-GlcNAc-diphospho-di-trans,poly-cis-dolichol + GDP + H(+) [RHEA:29515]
  an alpha-D-Man-(1->3)-beta-D-Man-(1->4)-beta-D-GlcNAc-(1->4)-alpha-D-GlcNAc-diphospho-di-trans,poly-cis-dolichol + GDP-alpha-D-mannose = an alpha-D-Man-(1->3)-[alpha-D-Man-(1->6)]-beta-D-Man-(1->4)-beta-D-GlcNAc-(1->4)-alpha-D-GlcNAc-diphospho-di-trans,poly-cis-dolichol + GDP + H(+) [RHEA:29519]
Member: GDP-Man:Man2GlcNAc2-PP-dolichol alpha-1,6-mannosyltransferase (EC 2.4.1.257); GDP-Man:Man1GlcNAc2-PP-dolichol alpha-1,3-mannosyltransferase (EC 2.4.1.132). Genes: PAXINDRAFT_177173 (A0A0C9TZ71)
  an alpha-D-Man-(1->3)-beta-D-Man-(1->4)-beta-D-GlcNAc-(1->4)-alpha-D-GlcNAc-diphospho-di-trans,poly-cis-dolichol + GDP-alpha-D-mannose = an alpha-D-Man-(1->3)-[alpha-D-Man-(1->6)]-beta-D-Man-(1->4)-beta-D-GlcNAc-(1->4)-alpha-D-GlcNAc-diphospho-di-trans,poly-cis-dolichol + GDP + H(+) [RHEA:29519]
  a beta-D-Man-(1->4)-beta-D-GlcNAc-(1->4)-alpha-D-GlcNAc-diphospho-di-trans,poly-cis-dolichol + GDP-alpha-D-mannose = an alpha-D-Man-(1->3)-beta-D-Man-(1->4)-beta-D-GlcNAc-(1->4)-alpha-D-GlcNAc-diphospho-di-trans,poly-cis-dolichol + GDP + H(+) [RHEA:29515]
Member: GDP-Man:Man3GlcNAc2-PP-dolichol alpha-1,2-mannosyltransferase (EC 2.4.1.131). Genes: PAXINDRAFT_163210 (A0A0C9TXN2)
  an alpha-D-Man-(1->3)-[alpha-D-Man-(1->6)]-beta-D-Man-(1->4)-beta-D-GlcNAc-(1->4)-alpha-D-GlcNAc-diphospho-di-trans,poly-cis-dolichol + 2 GDP-alpha-D-mannose = an alpha-D-Man-(1->2)-alpha-D-Man-(1->2)-alpha-D-Man-(1->3)-[alpha-D-Man-(1->6)]-beta-D-Man-(1->4)-beta-D-GlcNAc-(1->4)-alpha-D-GlcNAc-diphospho-di-trans,poly-cis-dolichol + 2 GDP + 2 H(+) [RHEA:29523]
Member: dolichyl-P-Man:Man7GlcNAc2-PP-dolichol alpha-1,6-mannosyltransferase (EC 2.4.1.260). Genes: PAXINDRAFT_173080 (A0A0C9SNM0), PAXINDRAFT_171026 (A0A0C9TZX9)
  an alpha-D-Man-(1->2)-alpha-D-Man-(1->2)-alpha-D-Man-(1->3)-[alpha-D-Man-(1->2)-alpha-D-Man-(1->3)-alpha-D-Man-(1->6)]-beta-D-Man-(1->4)-beta-D-GlcNAc-(1->4)-alpha-D-GlcNAc-diphospho-di-trans,poly-cis-dolichol + a di-trans,poly-cis-dolichyl beta-D-mannosyl phosphate = an alpha-D-Man-(1->2)-alpha-D-Man-(1->2)-alpha-D-Man-(1->3)-[alpha-D-Man-(1->2)-alpha-D-Man-(1->3)-[alpha-D-Man-(1->6)]-alpha-D-Man-(1->6)]-beta-D-Man-(1->4)-beta-D-GlcNAc-(1->4)-alpha-D-GlcNAc-diphospho-di-trans,poly-cis-dolichol + a di-trans,poly-cis-dolichyl phosphate + H(+) [RHEA:29535]
Member: dolichyl-phosphate-mannose--protein mannosyltransferase (EC 2.4.1.109). Genes: PAXINDRAFT_119868 (A0A0C9SQK3)
  a di-trans,poly-cis-dolichyl beta-D-mannosyl phosphate + L-threonyl-[protein] = 3-O-(alpha-D-mannosyl)-L-threonyl-[protein] + a di-trans,poly-cis-dolichyl phosphate + H(+) [RHEA:53396]
  a di-trans,poly-cis-dolichyl beta-D-mannosyl phosphate + L-seryl-[protein] = 3-O-(alpha-D-mannosyl)-L-seryl-[protein] + a di-trans,poly-cis-dolichyl phosphate + H(+) [RHEA:17377]
Other members. Genes: PAXINDRAFT_82891 (A0A0C9T9U0), PAXINDRAFT_41464 (A0A0C9TS27), PAXINDRAFT_118842 (A0A0C9TVJ7), PAXINDRAFT_115421 (A0A0C9TXQ0), PAXINDRAFT_180547 (A0A0C9TZT9), PAXINDRAFT_80908 (A0A0C9U1E4)

Pathway: protein glycosylation (protein modification) in Paxillus involutus ATCC 200175.
